Biotin-Carboxyl Carrier Protein Assembly (SMP0361544)

Organism: Lautropia mirabilis ATCC 51599
Category: Metabolite Pathway / Metabolic
Propagated by homology from SMP0002079

Description
The assembly of a biotin-carboxyl carrier protein starts with a biotin carboxyl carrier protein monomer interacting with an ATP, and a biotin through a biotin -acetyl-coa-carboxylase ligase resulting in the release of a hydrogen ion, an AMP, a diphosphate and a biotynylated BCCP monomer. The latter compound reacts spontaneously to create a biotinylated BCCP dimer. This compound in turn reacts with a hydrogen carbonate and an ATP driven biotin carboxylase resulting in the release of ADP, a hydrogen Ion , a phosphate and a carboxylated biotinylated BCCP dimer. This complex can be degraded by reacting with water, an acetyl0CoA, and an ATP driven acetyl-CoA carboxyltransferase resulting in the release of a hydrogen ion, a phosphate, an ADP, a malonyl-CoA and a biotynylated BCCP dimer

Reactions among these elements
1. Adenosine triphosphate + Biotin + Biotin-Carboxyl Carrying Protein => Hydrogen Ion + Adenosine monophosphate + Pyrophosphate + Biotinylated [BCCP monomer]; catalysed by biotin-[acetyl-CoA carboxylase] synthetase
2. Biotinylated [BCCP monomer] => a biotinylated [BCCP dimer]

Proteins
Acetyl-coenzyme A carboxylase carboxyl transferase subunit alpha; Acetyl-coenzyme A carboxylase carboxyl transferase subunit beta; Biotin carboxyl carrier protein of acetyl-CoA carboxylase

Genes in the diagram
HMPREF0551_2005, accA, accD, HMPREF0551_0163, accB

Compounds and other labels in the diagram
a biotinylated [BCCP dimer]; Acetyl-CoA; Adenosine diphosphate; Adenosine monophosphate; Adenosine triphosphate; Biotin; Biotin-Carboxyl Carrying Protein; Biotinylated [BCCP monomer]; carboxylated-biotinylated [BCCP dimer]; Hydrogen carbonate; Hydrogen Ion; Malonyl-CoA; Phosphate; Protein; Pyrophosphate; Water